L-lysine biosynthesis via AAA pathway in Flaviaestuariibacter flavus

Class: Amino-acid biosynthesis. Proteins placed by automatic annotation (unreviewed entries).

Sub-pathway: L-lysine from L-alpha-aminoadipate (fungal route)
Step 3 of 3: saccharopine dehydrogenase (NAD(+), L-lysine-forming) (EC 1.5.1.7). Genes: EPD60_02695 (A0A4R1BNX4)
  L-saccharopine + NAD(+) + H2O = L-lysine + 2-oxoglutarate + NADH + H(+) [RHEA:12440]
